MapMan bin: Protein translocation > peroxisome > importomer translocation system > receptor monoubiquitination system > ubiquitin conjugating component Pex4
Species: Tripterygium wilfordii
Database: MapMan bin assignment (PLAZA 5.0)
Identifier: 23.4.1.3.1
Parent bin: Protein translocation > peroxisome > importomer translocation system > receptor monoubiquitination system

Genes assigned to this bin (2):
- TWI63G1051
- TWI32G1013
